MapMan bin: Protein homeostasis > ubiquitin-proteasome system > ubiquitin-fold protein conjugation > ubiquitin conjugation (ubiquitylation) > ubiquitin-ligase E3 activities > U-Box E3 ligase activities > group-III ligase
Species: Eucalyptus grandis
Database: MapMan bin assignment (PLAZA 5.0)
Identifier: 19.2.2.1.4.2.2
Parent bin: Protein homeostasis > ubiquitin-proteasome system > ubiquitin-fold protein conjugation > ubiquitin conjugation (ubiquitylation) > ubiquitin-ligase E3 activities > U-Box E3 ligase activities

Genes assigned to this bin (19):
LOC104415026, LOC104418427, LOC104425568, LOC104449746, Eucgr.J00575, Eucgr.A02579, LOC104456118, LOC104449613, LOC104446962, Eucgr.K01927, LOC104415061, LOC104415053, LOC104427546, LOC104456366, LOC104415042, LOC104433947, LOC104425570, LOC104446951, LOC104442844
